Anaplerotic Reactions in Sodalis praecaptivus HS1
Subsystem of EMBL GEMs Sodalis praecaptivus HS1, a genome-scale metabolic model of Sodalis praecaptivus HS1. It holds 5 reactions and 7 genes.
The model file names no subsystems; reactions are grouped by the subsystem or pathway that their identifiers have in BiGG, VMH, KEGG or MetaCyc, so a group may be only a fragment of its pathway.

- L-Malate + NAD+ => CO2 + NADH + Pyruvate in the cytosol. Malic enzyme (NAD) (EC 1.1.1.39), encoded by WP_025421627.1.
- H2O + Diphosphate => H+ + 2 Phosphate in the cytosol. Inorganic diphosphatase (EC 3.6.1.1), encoded by WP_025421400.1 or WP_025423374.1 or WP_025423595.1 or WP_025424412.1.
- H2O + Inorganic triphosphate => H+ + Phosphate + Diphosphate in the cytosol. Inorganic triphosphatase (EC 3.6.1.25), encoded by WP_025421400.1 or WP_025423374.1.
- CO2 + H2O + Phosphoenolpyruvate => H+ + Oxaloacetate + Phosphate in the cytosol. Phosphoenolpyruvate carboxylase (EC 4.1.1.31), encoded by WP_025424036.1.
- ATP + Oxaloacetate => ADP + CO2 + Phosphoenolpyruvate in the cytosol. Phosphoenolpyruvate carboxykinase (EC 4.1.1.49), encoded by WP_025420628.1.